# Sulfur relay system - Clostridium caseinilyticum
KEGG pathway ccak04122
Organism: Clostridium caseinilyticum (Prokaryotes > Bacteria > Clostridia > Clostridium)
Genes are placed on KEGG's reference pathway by orthology. The organism may not use every step.
Only part of this genome's gene assignments is listed here.
Class: Genetic Information Processing > Folding, sorting and degradation

[Interactions and regulation (reference wiring, genes placed by orthology)]
  thiS activates thiF.

[Genes]
  mnmA (ACFLKC_05575): tRNA-uridine 2-sulfurtransferase [K00566; EC 2.8.1.13]
  mnmA (ACFLKC_13200): tRNA-uridine 2-sulfurtransferase [K00566; EC 2.8.1.13]
  thiF (ACFLKC_09570): sulfur carrier protein ThiS adenylyltransferase [K03148; EC 2.7.7.73]
  thiS (ACFLKC_09565): sulfur carrier protein [K03154]
  moaC (ACFLKC_08565): cyclic pyranopterin monophosphate synthase [K03637; EC 4.6.1.17]
  moaA (ACFLKC_08570): GTP 3',8-cyclase [K03639; EC 4.1.99.22]
  mog (ACFLKC_08580): molybdopterin adenylyltransferase [K03831; EC 2.7.7.75]
